16S rRNA modification in Dongshaea marina DM2

Genome GCF_003072645.1 (Gammaproteobacteria); 12 of 16 orthologous groups present.

- RsmA, 16S rRNA A1518 and A1519 N6-dimethyltransferase RsmA/KsgA/DIM1 (COG0030; EC 2.1.1.182): DB847_RS19520 (WP_108652197.1, 269 aa)
  adenosine(1518)/adenosine(1519) in 16S rRNA + 4 S-adenosyl-L-methionine = N(6)-dimethyladenosine(1518)/N(6)-dimethyladenosine(1519) in 16S rRNA + 4 S-adenosyl-L-homocysteine + 4 H(+)
- RsmB, 16S rRNA C967 or C1407 C5-methylase, RsmB/RsmF family (COG0144; EC 2.1.1.176): DB847_RS11935 (WP_234418611.1, 457 aa), DB847_RS21950 (WP_108652583.1, 432 aa)
  cytidine(967) in 16S rRNA + S-adenosyl-L-methionine = 5-methylcytidine(967) in 16S rRNA + S-adenosyl-L-homocysteine + H(+)
- RsmC, 16S rRNA G1207 or 23S rRNA G1835 methylase RsmC/RlmG (COG2813; EC 2.1.1.172;EC 2.1.1.174): DB847_RS02690 (WP_108649328.1, 344 aa), DB847_RS15745 (WP_108651551.1, 376 aa)
  guanosine(1207) in 16S rRNA + S-adenosyl-L-methionine = N(2)-methylguanosine(1207) in 16S rRNA + S-adenosyl-L-homocysteine + H(+); guanosine(1835) in 23S rRNA + S-adenosyl-L-methionine = N(2)-methylguanosine(1835) in 23S rRNA + S-adenosyl-L-homocysteine + H(+)
- RsmD, 16S rRNA G966 N2-methylase RsmD (COG0742; EC 2.1.1.171): DB847_RS23120 (WP_108652780.1, 203 aa)
  guanosine(966) in 16S rRNA + S-adenosyl-L-methionine = N(2)-methylguanosine(966) in 16S rRNA + S-adenosyl-L-homocysteine + H(+)
- RsmE, 16S rRNA U1498 N3-methylase RsmE (COG1385; EC 2.1.1.193): DB847_RS16685 (WP_108651718.1, 243 aa)
  uridine(1498) in 16S rRNA + S-adenosyl-L-methionine = N(3)-methyluridine(1498) in 16S rRNA + S-adenosyl-L-homocysteine + H(+)
- RsmG, 16S rRNA G527 N7-methylase RsmG (COG0357; EC 2.1.1.170): DB847_RS23465 (WP_108652839.1, 206 aa)
  guanosine(527) in 16S rRNA + S-adenosyl-L-methionine = N(7)-methylguanosine(527) in 16S rRNA + S-adenosyl-L-homocysteine
- RmsH, 16S rRNA C1402 N4-methylase RsmH (COG0275; EC 2.1.1.199): DB847_RS02195 (WP_108652885.1, 313 aa)
  cytidine(1402) in 16S rRNA + S-adenosyl-L-methionine = N(4)-methylcytidine(1402) in 16S rRNA + S-adenosyl-L-homocysteine + H(+)
- RsmI, 16S rRNA C1402 (ribose-2'-O) methylase RsmI (COG0313; EC 2.1.1.198): DB847_RS02175 (WP_108649245.1, 279 aa)
  cytidine(1402) in 16S rRNA + S-adenosyl-L-methionine = 2'-O-methylcytidine(1402) in 16S rRNA + S-adenosyl-L-homocysteine + H(+)
- RimM, 16S rRNA maturation factor RimM (COG0806): DB847_RS20885 (WP_108652405.1, 173 aa)
- RsuA, 16S rRNA U516 or 23S rRNA U2605 pseudouridylate synthase RsuA (COG1187; EC 5.4.99.19): DB847_RS01480 (WP_108649123.1, 229 aa), DB847_RS05945 (WP_108649868.1, 296 aa), DB847_RS13435 (WP_108651159.1, 241 aa), DB847_RS16675 (WP_234418634.1, 201 aa), DB847_RS25715 (WP_234418418.1, 117 aa)
  uridine(516) in 16S rRNA = pseudouridine(516) in 16S rRNA
- YbeY, 16S rRNA maturation RNase YbeY (COG0319): DB847_RS19010 (WP_108652113.1, 154 aa)
- RlmE, 16S rRNA U1369 methylase RlmE/FtsJ (COG0293): DB847_RS06890 (WP_108650014.1, 209 aa)
Not found in this genome: IMP4 (COG2136), Nop10 (COG2260), Tsr3 (COG2042), GAR1 (COG3277)
